A KEGG organism pathway
Organism: Streptococcus lingualis (Prokaryotes > Bacteria > Bacilli > Streptococcus)
Derived from the reference map by orthology, which does not show that the pathway is active here.
Only part of this genome's gene assignments is listed here.

Reactions
  GTP => Formamidopyrimidine nucleoside triphosphate. GTP + H2O <=> Formamidopyrimidine nucleoside triphosphate (R00428, EC 3.5.4.16). Catalysed by GTP cyclohydrolase IA: folE (SM123_09920).
  Formamidopyrimidine nucleoside triphosphate => 2,5-Diaminopyrimidine nucleoside triphosphate. Formamidopyrimidine nucleoside triphosphate + H2O <=> 2,5-Diaminopyrimidine nucleoside triphosphate + Formate (R05046, EC 3.5.4.16). Catalysed by GTP cyclohydrolase IA: folE.
  2,5-Diaminopyrimidine nucleoside triphosphate <=> 2,5-Diamino-6-(5'-triphosphoryl-3',4'-trihydroxy-2'-oxopentyl)-amino-4-oxopyrimidine (R05048, EC 3.5.4.16). Catalysed by GTP cyclohydrolase IA: folE.
  2,5-Diamino-6-(5'-triphosphoryl-3',4'-trihydroxy-2'-oxopentyl)-amino-4-oxopyrimidine => 7,8-Dihydroneopterin 3'-triphosphate. 7,8-Dihydroneopterin 3'-triphosphate + H2O <=> 2,5-Diamino-6-(5'-triphosphoryl-3',4'-trihydroxy-2'-oxopentyl)-amino-4-oxopyrimidine (R04639, EC 3.5.4.16). Catalysed by GTP cyclohydrolase IA: folE.
  6-(Hydroxymethyl)-7,8-dihydropterin => Dihydropteroate. 6-(Hydroxymethyl)-7,8-dihydropterin + 4-Aminobenzoate <=> Dihydropteroate + H2O (R03066, EC 2.5.1.15). Catalysed by dihydropteroate synthase: folP (SM123_09930).
  6-Hydroxymethyl-7,8-dihydropterin diphosphate => Dihydropteroate. 6-Hydroxymethyl-7,8-dihydropterin diphosphate + 4-Aminobenzoate <=> Diphosphate + Dihydropteroate (R03067, EC 2.5.1.15). Catalysed by dihydropteroate synthase: folP.
  Chorismate => 4-Amino-4-deoxychorismate. Chorismate + L-Glutamine <=> 4-Amino-4-deoxychorismate + L-Glutamate (R01716, EC 2.6.1.85). Catalysed by para-aminobenzoate synthetase / 4-amino-4-deoxychorismate lyase: pabB (SM123_02305).
  4-Amino-4-deoxychorismate => 4-Aminobenzoate. 4-Amino-4-deoxychorismate <=> 4-Aminobenzoate + Pyruvate (R05553, EC 4.1.3.38). Catalysed by para-aminobenzoate synthetase / 4-amino-4-deoxychorismate lyase: pabB.

This pathway is Folate biosynthesis - Streptococcus lingualis.
KEGG pathway slin00790
Class: Metabolism > Metabolism of cofactors and vitamins
